A6J135
Organism: Rattus norvegicus (translated from human by orthology)
Evidence: text mining, prediction, high-throughput screens or automatic expansion of pathway diagrams; not curated as such by hand
Identifier: A6J135

Text-mined or predicted regulation:
1. Transcription factors without a cited paper, each regulates transcription of A6J135: A0A8I5ZMQ8, E2f4, Esr1, Ets1, Fos, Foxa1, Foxp1, Gata3, Hnf4a, Spi1 [PAZAR, DoRothEA confidence D]; A0A8I5ZPH2, Foxk1, Foxm1, Srebf1 [ReMap, DoRothEA confidence D]; A6IYS9 [HOCOMOCO, ReMap, DoRothEA confidence C]; E2f2 [RegNetwork, TRED, DoRothEA confidence D]; Six5 [ENCODE-proximal, ReMap, DoRothEA confidence D]